Dimethylallyl diphosphate biosynthesis in Anaerotruncus colihominis

Class: Isoprenoid biosynthesis. Proteins placed by automatic annotation (unreviewed entries).

Sub-pathway: dimethylallyl diphosphate from (2E)-4-hydroxy-3-methylbutenyl diphosphate
Step 1 of 1: 4-hydroxy-3-methylbut-2-enyl diphosphate reductase (EC 1.17.7.4). Genes: ispH (B5F11_14330, A0A1Y4MTC2), ispH (D0435_02100, A0A845QGG5)
  dimethylallyl diphosphate + 2 oxidized [2Fe-2S]-[ferredoxin] + H2O = (2E)-4-hydroxy-3-methylbut-2-enyl diphosphate + 2 reduced [2Fe-2S]-[ferredoxin] + 2 H(+) [RHEA:24825]
  isopentenyl diphosphate + 2 oxidized [2Fe-2S]-[ferredoxin] + H2O = (2E)-4-hydroxy-3-methylbut-2-enyl diphosphate + 2 reduced [2Fe-2S]-[ferredoxin] + 2 H(+) [RHEA:24488]
